A KEGG organism pathway
Organism: Nitrospirillum viridazoti (Prokaryotes > Bacteria > Alphaproteobacteria > Nitrospirillum)
The steps and any description are KEGG's general ones. This genome's genes are matched to them by orthology.

[Reactions]
- D-Glucose 1-phosphate => dTDP-glucose. dTTP + D-Glucose 1-phosphate <=> Diphosphate + dTDP-glucose (R02328, EC 2.7.7.24). Catalysed by glucose-1-phosphate thymidylyltransferase: rfbA (Y958_22885).
- dTDP-glucose => dTDP-4-oxo-6-deoxy-D-glucose. dTDP-glucose <=> dTDP-4-oxo-6-deoxy-D-glucose + H2O (R06513, EC 4.2.1.46). Catalysed by dTDP-glucose 4,6-dehydratase: rfbB (Y958_22875).

The pathway described above: Acarbose and validamycin biosynthesis - Nitrospirillum viridazoti
KEGG pathway nao00525
Class: Metabolism > Biosynthesis of other secondary metabolites
